Multi-process regulation > Programmed Cell Death (PCD) system > regulatory protein (ILP)
Zea mays, MapMan bin assignment (MapMan store resource 537)

Identifier: 27.2.8
Parent bin: Multi-process regulation > Programmed Cell Death (PCD) system

Genes assigned to this bin (3):
- LOC100273929 (uncharacterized LOC100273929)
- LOC100273822 (putative C3HC zinc finger-like family protein)
- LOC103644136 (uncharacterized LOC103644136)
